EMBL GEMs Eubacterium xylanophilum ATCC 35991: Glutamate metabolism
Organism: Eubacterium xylanophilum ATCC 35991
3 reactions and 5 genes.
The model file names no subsystems; reactions are grouped by the subsystem or pathway that their identifiers have in BiGG, VMH, KEGG or MetaCyc, so a group may be only a fragment of its pathway.

1. Glutamine synthetase (GLNS), EC 6.3.1.2
   ATP + L-Glutamate + Ammonium → ADP + L-Glutamine + H+ + Phosphate  (cytosol)
   Genes: WP_026834417.1 or WP_026834424.1

2. Glutamate synthase (NADPH) (GLUSy), EC 1.4.1.13
   2-Oxoglutarate + L-Glutamine + H+ + NADPH → 2 L-Glutamate + NADP+  (cytosol)
   Genes: WP_026834423.1 and WP_084554715.1

3. Glutamate dehydrogenase (NADP) (GLUDy), EC 1.4.1.4
   L-Glutamate + H2O + NADP+ ⇌ 2-Oxoglutarate + H+ + NADPH + Ammonium  (cytosol)
   Genes: WP_026835809.1